N-acetylneuraminate degradation in Salinicoccus cyprini

Class: Amino-sugar metabolism. Proteins placed by automatic annotation (unreviewed entries).

Sub-pathway: D-fructose 6-phosphate from N-acetylneuraminate
Step 5 of 5: glucosamine-6-phosphate deaminase (EC 3.5.99.6). Genes: nagB (FO441_08350, A0A558ATW3)
  alpha-D-glucosamine 6-phosphate + H2O = beta-D-fructose 6-phosphate + NH4(+) [RHEA:12172]
